Pathway: C5-Branched dibasic acid metabolism - Micromonospora robiginosa
KEGG pathway mfeu00660
Organism: Micromonospora robiginosa (Prokaryotes > Bacteria > Actinomycetota > Micromonospora)
Genes are placed on KEGG's reference pathway by orthology. The organism may not use every step.
Class: Metabolism > Carbohydrate metabolism

Isoleucine biosynthesis, pyruvate => 2-oxobutanoate (module M00535, partly present)
(1) Pyruvate => (R)-2-Methylmalate. Reaction R07399. No gene is listed for this step.
(2) (R)-2-Methylmalate <=> 2-Methylmaleate. (R)-2-Methylmalate <=> 2-Methylmaleate + H2O (R03896, EC 4.2.1.35). Catalysed by 3-isopropylmalate/(R)-2-methylmalate dehydratase large subunit: leuC (H1D33_13425); 3-isopropylmalate/(R)-2-methylmalate dehydratase small subunit: leuD (H1D33_13430).
(3) 2-Methylmaleate <=> D-erythro-3-Methylmalate. 2-Methylmaleate + H2O <=> D-erythro-3-Methylmalate (R03898, EC 4.2.1.35). Catalysed by 3-isopropylmalate/(R)-2-methylmalate dehydratase large subunit: leuC; 3-isopropylmalate/(R)-2-methylmalate dehydratase small subunit: leuD.
(4) D-erythro-3-Methylmalate <=> 2-Oxobutanoate. 2-Oxobutanoate + CO2 + NADH + H+ <=> D-erythro-3-Methylmalate + NAD+ (R00994, EC 1.1.1.85). Catalysed by 3-isopropylmalate dehydrogenase: H1D33_13315.

Further reactions
* Pyruvate => (S)-2-Acetolactate. (S)-2-Acetolactate + CO2 <=> 2 Pyruvate (R00226, EC 2.2.1.6). Catalysed by acetolactate synthase I/II/III large subunit: H1D33_13285; acetolactate synthase I/III small subunit: ilvN (H1D33_13290).
* Itaconate <=> Itaconyl-CoA. ATP + Itaconate + CoA <=> ADP + Orthophosphate + Itaconyl-CoA (R02404, EC 6.2.1.5). Catalysed by succinyl-CoA synthetase alpha subunit: sucD (H1D33_02385); succinyl-CoA synthetase beta subunit: sucC (H1D33_02390).
* (3S)-Citramalyl-CoA <=> Pyruvate. (3S)-Citramalyl-CoA <=> Acetyl-CoA + Pyruvate (R00237, EC 4.1.3.25). Catalysed by (S)-citramalyl-CoA lyase: H1D33_27595.
* (3S)-Citramalyl-CoA <=> Itaconyl-CoA. (3S)-Citramalyl-CoA <=> Itaconyl-CoA + H2O (R02491, EC 4.2.1.56). Catalysed by itaconyl-CoA hydratase: H1D33_27590.
